CTP biosynthesis via de novo pathway in Litoreibacter arenae DSM 19593

Class: Pyrimidine metabolism. Proteins placed by automatic annotation (unreviewed entries).

Sub-pathway: UDP from UMP (UMPK route)
Step 1 of 1: UMP kinase (EC 2.7.4.22). Genes: pyrH (thalar_01850, S9QHJ7)
  UMP + ATP = UDP + ADP [RHEA:24400]

Sub-pathway: CTP from UDP
Step 2 of 2: CTP synthase (glutamine hydrolyzing) (EC 6.3.4.2). Genes: pyrG (thalar_01368, S9QJS6)
  UTP + L-glutamine + ATP + H2O = CTP + L-glutamate + ADP + phosphate + 2 H(+) [RHEA:26426]
  UTP + NH4(+) + ATP = CTP + ADP + phosphate + 2 H(+) [RHEA:16597]
  L-glutamine + H2O = L-glutamate + NH4(+) [RHEA:15889]
